L-leucine biosynthesis in Kangiella geojedonensis

Class: Amino-acid biosynthesis. Proteins placed by automatic annotation (unreviewed entries).

Sub-pathway: L-leucine from 3-methyl-2-oxobutanoate
Step 1 of 4: 2-isopropylmalate synthase (EC 2.3.3.13). Genes: TQ33_0649 (A0A0F6RC09)
  3-methyl-2-oxobutanoate + acetyl-CoA + H2O = (2S)-2-isopropylmalate + CoA + H(+) [RHEA:21524]
Step 2 of 4: 3-isopropylmalate dehydratase (EC 4.2.1.33). Genes: leuC (TQ33_0798, A0A0F6RC68), leuD (TQ33_0799, A0A0F6TPY4)
  (2R,3S)-3-isopropylmalate = (2S)-2-isopropylmalate [RHEA:32287]
Step 3 of 4: 3-isopropylmalate dehydrogenase (EC 1.1.1.85). Genes: leuB (TQ33_0801, A0A0F6TQ12)
  (2R,3S)-3-isopropylmalate + NAD(+) = 4-methyl-2-oxopentanoate + CO2 + NADH [RHEA:32271]
Step 4 of 4: branched-chain-amino-acid transaminase (EC 2.6.1.42). Genes: ilvE (TQ33_0231, A0A0F6TNW9)
  L-valine + 2-oxoglutarate = 3-methyl-2-oxobutanoate + L-glutamate [RHEA:24813]
  L-isoleucine + 2-oxoglutarate = (S)-3-methyl-2-oxopentanoate + L-glutamate [RHEA:24801]
  L-leucine + 2-oxoglutarate = 4-methyl-2-oxopentanoate + L-glutamate [RHEA:18321]

Not placed at a step:
Member: (R)-citramalate synthase (EC 2.3.3.21). Genes: TQ33_0232 (A0A0F6RBK4)
  pyruvate + acetyl-CoA + H2O = (3R)-citramalate + CoA + H(+) [RHEA:19045]
